Oxidoreductases: acting on the CH-NH2 group of donors (EC 1.4) in the metabolic network seed_Seed99287_1 of Salmonella typhimurium (strain LT2 / SGSC1412 / ATCC 700720)

- L-Glutamate:NADP+ oxidoreductase (deaminating) (rxn00184): NADP(+) + L-glutamate + H2O <=> 2-oxoglutarate + NADPH + H(+) + NH4(+) [cytoplasm]. Genes: peg.1257 or peg.1736. EC 1.4.1.4, 1.4.1.3
- L-Glutamate:NADP+ oxidoreductase (transaminating) (rxn00085): NADP(+) + 2 L-glutamate <=> 2-oxoglutarate + NADPH + H(+) + L-glutamine [cytoplasm]. Genes: peg.2395 or (peg.3216 and peg.3217). EC 1.4.1.13
- Pyridoxine 5-phosphate:oxygen oxidoreductase (rxn00209): pyridoxine 5'-phosphate + O2 => pyridoxal 5'-phosphate + H2O2 [cytoplasm]. Genes: peg.1402. EC 1.4.3.5
- Pyridoxamine-5'-phosphate:oxygen oxidoreductase (deaminating) (rxn00208): pyridoxamine 5'-phosphate + O2 + H2O => pyridoxal 5'-phosphate + NH4(+) + H2O2 [cytoplasm]. Genes: peg.1402. EC 1.4.3.5
- glycine:lipoylprotein oxidoreductase (decarboxylating and acceptor-aminomethylating) (rxn06377): glycine + Lipoylprotein => CO2 + S Aminomethyldihydrolipoylprotein [cytoplasm]. Genes: peg.2946. EC 1.4.4.2
- L-glutamate:NAD+ oxidoreductase (deaminating) (rxn00182): NADH + 2-oxoglutarate + H(+) + NH4(+) <=> NAD(+) + L-glutamate + H2O [cytoplasm]. Genes: peg.1736. EC 1.4.1.3, 1.4.1.2
- D-Amino acid dehydrogenase (rxn08291): D-alanine + FAD + H2O <=> FADH2 + 2 H(+) + pyruvate + NH4(+) [cytoplasm]. Genes: peg.1744. EC 1.4.99.1
- L-Aspartic acid:oxygen oxidoreductase (deaminating) (rxn00262): L-aspartate + O2 + H2O => oxaloacetate + NH4(+) + H2O2 [cytoplasm]. Genes: peg.2555. EC 1.4.3.16
- L-aspartate:oxygen oxidoreductase (rxn00338): L-aspartate + O2 => Iminoaspartate + H2O2 [cytoplasm]. Genes: peg.2555. EC 1.4.3.16
